Base excision repair - Oceanispirochaeta crateris
KEGG pathway ock03410
Organism: Oceanispirochaeta crateris (Prokaryotes > Bacteria > Spirochaetota > Oceanispirochaeta)
The steps and any description are KEGG's general ones. This genome's genes are matched to them by orthology.
Class: Genetic Information Processing > Replication and repair

[Genes]
* xth (EXM22_03600): exodeoxyribonuclease III [K01142; EC 3.1.11.2]
* EXM22_12340: deoxyribonuclease IV [K01151; EC 3.1.21.2]
* EXM22_12280: DNA-3-methyladenine glycosylase I [K01246; EC 3.2.2.20]
* EXM22_17840: hypothetical protein [K01972; EC 6.5.1.2]
* polA (EXM22_03660): DNA polymerase I [K02335; EC 2.7.7.7]
* EXM22_15735: A/G-specific adenine glycosylase [K03575; EC 3.2.2.31]
* EXM22_15530: uracil-DNA glycosylase [K03648; EC 3.2.2.27]
* EXM22_02220: DHH family phosphoesterase [K07462; EC 3.1.-.-]
* recJ (EXM22_18015): single-stranded-DNA-specific exonuclease RecJ [K07462; EC 3.1.-.-]
* nth (EXM22_11650): endonuclease III [K10773; EC 3.2.2.-, 4.2.99.18]
* EXM22_15130: endonuclease III [K10773; EC 3.2.2.-, 4.2.99.18]
* EXM22_07450: hypothetical protein [K21929; EC 3.2.2.27]
